MapMan bin: Carbohydrate metabolism > plastidial glycolysis > phosphoglycerate mutase
Species: Cenchrus purpureus
Database: MapMan bin assignment (PLAZA 5.0)
Identifier: 3.12.6
Parent bin: Carbohydrate metabolism > plastidial glycolysis

Genes assigned to this bin (5):
GWHGAORA060752 GWHGAORA056466 GWHGAORA016753 GWHGAORA060768 GWHGAORA025300
